Organism: Nadsonia fulvescens var. elongata DSM 6958. Proteins placed by automatic annotation (unreviewed entries).

Sub-pathway: UMP from uridine
Step 1 of 1: uridine/cytidine kinase (EC 2.7.1.48). Genes: NADFUDRAFT_49147 (A0A1E3PT93)
  cytidine + ATP = CMP + ADP + H(+) [RHEA:24674]
  uridine + ATP = UMP + ADP + H(+) [RHEA:16825]

Pathway: UMP biosynthesis via salvage pathway (pyrimidine metabolism) in Nadsonia fulvescens var. elongata DSM 6958.
